Staphyloxanthin biosynthesis in Emticicia agri

Class: Carotenoid biosynthesis. Proteins placed by automatic annotation (unreviewed entries).

Other members. Genes: EWM59_07380 (A0A4Q5M2J1)
